(S)-allantoin degradation in Pseudomonas baltica

Class: Nitrogen metabolism. Proteins placed by automatic annotation (unreviewed entries).

Sub-pathway: (S)-ureidoglycolate from allantoate (aminidohydrolase route)
Step 1 of 1: allantoicase (EC 3.5.3.4). Genes: alc (H7993_00430, A0A7X1G305)
  allantoate + H2O = (S)-ureidoglycolate + urea [RHEA:11016]

Not placed at a step:
Member: ureidoglycolate lyase (EC 4.3.2.3). Genes: allA (H7993_00425, A0A7X1G1W8)
  (S)-ureidoglycolate = urea + glyoxylate [RHEA:11304]
